Target: BPTF
Organism: Homo sapiens
Evidence: text mining, prediction, high-throughput screens or automatic expansion of pathway diagrams; not curated as such by hand
Identifier: Q12830
Protein name: Nucleosome-remodeling factor subunit BPTF

Text-mined or predicted regulation:
1. CDK1 (Cyclin-dependent kinase 1) acts on BPTF [NetworKIN; PMID 17570479]
2. GSK3B (Glycogen synthase kinase-3 beta) acts on BPTF [NetworKIN; PMID 17570479]
3. MAPK8 (Mitogen-activated protein kinase 8) acts on BPTF [NetworKIN; PMID 17570479]
4. RPS6KA3 (Ribosomal protein S6 kinase alpha-3) acts on BPTF [NetworKIN; PMID 17570479]
5. Transcription factors without a cited paper, each regulates transcription of BPTF: CEBPA, E2F4, EGR1, ESR1, ETS1, FOS, FOXP1, GATA2, GATA3, HNF4A, PRDM14, RUNX1, SOX2, STAT1, TFAP2C [PAZAR, DoRothEA confidence D]; CTCF [ARACNe-GTEx, ENCODE-distal, ENCODE-proximal, PAZAR, DoRothEA confidence D]; ETV1, HES1, HOXA9 [ReMap, DoRothEA confidence D]; FOXA1 [JASPAR, PAZAR, DoRothEA confidence C]; MITF [HOCOMOCO, JASPAR, PAZAR, DoRothEA confidence C]; NCOA1, NCOA2, NCOA3 [ARACNe-GTEx, ReMap, DoRothEA confidence C]; USF1 [ENCODE-proximal]; ZNF263 [ENCODE-proximal, PAZAR, DoRothEA confidence D]